Pathway: Chloroalkane and chloroalkene degradation - Klebsiella terrigena
KEGG pathway rtg00625
Organism: Klebsiella terrigena (Prokaryotes > Bacteria > Enterobacteria > Klebsiella)
Derived from the reference map by orthology, which does not show that the pathway is active here.
Class: Metabolism > Xenobiotics biodegradation and metabolism

Reactions:
* Chloroacetaldehyde => Chloroacetic acid. Chloroacetaldehyde + NAD+ + H2O <=> Chloroacetic acid + NADH + H+ (R05286, EC 1.2.1.3). Catalysed by aldehyde dehydrogenase (NAD+): NCTC13098_01960.
* trans-3-Chloro-2-propene-1-ol => trans-3-Chloroallyl aldehyde. trans-3-Chloro-2-propene-1-ol + NAD+ <=> trans-3-Chloroallyl aldehyde + NADH + H+ (R05233, EC 1.1.1.1). Catalysed by alcohol dehydrogenase: adhB (NCTC13098_07129); S-(hydroxymethyl)glutathione dehydrogenase / alcohol dehydrogenase: frmA_2 (NCTC13098_03958); acetaldehyde dehydrogenase / alcohol dehydrogenase: adhE_1 (NCTC13098_03034); alcohol dehydrogenase, propanol-preferring: adhP_2 (NCTC13098_03798).
* trans-3-Chloroallyl aldehyde => trans-3-Chloroacrylic acid. trans-3-Chloroallyl aldehyde + H2O <=> trans-3-Chloroacrylic acid + 2 H+ (R05237, EC 1.2.1.3). Catalysed by aldehyde dehydrogenase (NAD+): NCTC13098_01960.
* cis-3-Chloro-2-propene-1-ol => cis-3-Chloroallyl aldehyde. cis-3-Chloro-2-propene-1-ol + NAD+ <=> cis-3-Chloroallyl aldehyde + NADH + H+ (R05234, EC 1.1.1.1). Catalysed by alcohol dehydrogenase: adhB; S-(hydroxymethyl)glutathione dehydrogenase / alcohol dehydrogenase: frmA_2; acetaldehyde dehydrogenase / alcohol dehydrogenase: adhE_1; alcohol dehydrogenase, propanol-preferring: adhP_2.
* cis-3-Chloroallyl aldehyde => cis-3-Chloroacrylic acid. cis-3-Chloroallyl aldehyde + H2O <=> cis-3-Chloroacrylic acid + 2 H+ (R05238, EC 1.2.1.3). Catalysed by aldehyde dehydrogenase (NAD+): NCTC13098_01960.
* Acetylene => Ethylene. Acetylene + Reduced ferredoxin + 2 H+ + ATP + H2O <=> Ethylene + Oxidized ferredoxin + ADP + Orthophosphate (R05496, EC 1.18.6.1). Catalysed by nitrogenase delta subunit: anfG (NCTC13098_03690); nitrogenase molybdenum-iron protein alpha chain: nifD_2 (NCTC13098_03602), anfD (NCTC13098_03691); nitrogenase iron protein NifH: nifH (NCTC13098_03603), nifH1 (NCTC13098_03692); nitrogenase molybdenum-iron protein beta chain: nifK_2 (NCTC13098_03601), anfK_2 (NCTC13098_03689).
